Merdicola_faecigallinarum_corn_gapFilled_adapted (ParkinsonLab/Chicken_microbiome): 3-hydroxypropanoate cycle
Organism: Candidatus Merdicola faecigallinarum
3 reactions and 4 genes.

1. Acetyl-CoA carbon-dioxide ligase, EC 2.1.3.15
   Acetyl-CoA + carboxybiotin -> Malonyl-CoA + BIOT  (cytosol)
   Genes: k141_244_9827_9045 and k141_244_10675_9872 and k141_244_15446_14112

2. biotin-carboxyl-carrier-protein:carbon-dioxide ligase (ADP-forming), EC 6.3.4.14
   ATP + H2CO3 + Holo-[carboxylase] -> Phosphate + H+ + ADP + Carboxybiotin-carboxyl-carrier protein  (cytosol)
   Genes: k141_244_15446_14106

3. Acetyl-CoA:carbon-dioxide ligase (ADP-forming), EC 2.1.3.15
   Acetyl-CoA + Carboxybiotin-carboxyl-carrier protein -> Malonyl-CoA + Holo-[carboxylase]  (cytosol)
   Genes: k141_244_9827_9045 and k141_244_10675_9872 and k141_244_15446_14112

Genes: k141_244_9827_9045, k141_244_10675_9872, k141_244_15446_14112, k141_244_15446_14106